Protein homeostasis > ubiquitin-proteasome system > 26S proteasome > 20S core particle > beta-type components > component beta type-6
Helianthus annuus, MapMan bin assignment (PLAZA 5.0)

Identifier: 19.2.5.1.2.6
Parent bin: Protein homeostasis > ubiquitin-proteasome system > 26S proteasome > 20S core particle > beta-type components

Genes assigned to this bin (2):
- HanXRQChr03g0093901
- HanXRQChr13g0425221
